A KEGG organism pathway
Organism: Limibacterium fermenti (Prokaryotes > Bacteria > Bacteroidota > Limibacterium)
Genes are placed on KEGG's reference pathway by orthology. The organism may not use every step.
Only part of this genome's gene assignments is listed here.

[Reactions]
* L-Methionine => S-Adenosyl-L-methionine. Orthophosphate + Diphosphate + S-Adenosyl-L-methionine <=> ATP + L-Methionine + H2O (R00177, EC 2.5.1.6). Catalysed by S-adenosylmethionine synthetase: metK (ABNK31_04130).
* cis-beta-D-Glucosyl-2-hydroxycinnamate => cis-2-Hydroxycinnamate. cis-beta-D-Glucosyl-2-hydroxycinnamate + H2O <=> cis-2-Hydroxycinnamate + D-Glucose (R04998, EC 3.2.1.21). Catalysed by beta-glucosidase: ABNK31_12900.

This pathway is Biosynthesis of various plant secondary metabolites - Limibacterium fermenti.
KEGG pathway lfg00999
Class: Metabolism > Biosynthesis of other secondary metabolites
